A KEGG organism pathway
Organism: Haemophilus pittmaniae (Prokaryotes > Bacteria > other Gammaproteobacteria > Haemophilus)
The steps and any description are KEGG's general ones. This genome's genes are matched to them by orthology.

## Reaction sequence 1
(1) Acetyl-[acyl-carrier protein] + Malonyl-[acyl-carrier protein] => Acetoacetyl-[acp]. Acetyl-[acyl-carrier protein] + Malonyl-[acyl-carrier protein] <=> Acetoacetyl-[acp] + CO2 + Acyl-carrier protein (R04355, EC 2.3.1.179, 2.3.1.41). Catalysed by 3-oxoacyl-[acyl-carrier-protein] synthase I: fabF_1 (NCTC13334_00395), fabF_3 (NCTC13334_00620), fabB (NCTC13334_01881); 3-oxoacyl-[acyl-carrier-protein] synthase II: fabF_2 (NCTC13334_00398).
(2) Acetoacetyl-[acp] <=> (3R)-3-Hydroxybutanoyl-[acyl-carrier protein]. (3R)-3-Hydroxybutanoyl-[acyl-carrier protein] + NADP+ <=> Acetoacetyl-[acp] + NADPH + H+ (R04533, EC 1.1.1.100). Catalysed by 3-oxoacyl-[acyl-carrier protein] reductase: fabG_1 (NCTC13334_00397), fabG_2 (NCTC13334_00845).
(3) (3R)-3-Hydroxybutanoyl-[acyl-carrier protein] <=> But-2-enoyl-[acyl-carrier protein]. (3R)-3-Hydroxybutanoyl-[acyl-carrier protein] <=> But-2-enoyl-[acyl-carrier protein] + H2O (R04428, EC 4.2.1.59). Catalysed by 3-hydroxyacyl-[acyl-carrier protein] dehydratase / trans-2-decenoyl-[acyl-carrier protein] isomerase: fabA (NCTC13334_01664); 3-hydroxyacyl-[acyl-carrier-protein] dehydratase: fabZ (NCTC13334_00945).
(4) But-2-enoyl-[acyl-carrier protein] <=> Butyryl-[acp]. Butyryl-[acp] + NAD+ <=> But-2-enoyl-[acyl-carrier protein] + NADH + H+ (R04429, EC 1.3.1.9). Catalysed by enoyl-[acyl-carrier protein] reductase I: fabI (NCTC13334_01339). Alternatively: Butyryl-[acp] + NADP+ <=> But-2-enoyl-[acyl-carrier protein] + NADPH + H+ (R04430, EC 1.3.1.10). Catalysed by enoyl-[acyl-carrier protein] reductase I: fabI.
(5) Butyryl-[acp] + Malonyl-[acyl-carrier protein] => 3-Oxohexanoyl-[acp]. Butyryl-[acp] + Malonyl-[acyl-carrier protein] <=> 3-Oxohexanoyl-[acp] + CO2 + Acyl-carrier protein (R04952, EC 2.3.1.179, 2.3.1.41). Catalysed by 3-oxoacyl-[acyl-carrier-protein] synthase I: fabF_1, fabF_3, fabB; 3-oxoacyl-[acyl-carrier-protein] synthase II: fabF_2.
(6) 3-Oxohexanoyl-[acp] <=> (3R)-3-Hydroxyhexanoyl-[acyl-carrier protein]. (3R)-3-Hydroxyhexanoyl-[acyl-carrier protein] + NADP+ <=> 3-Oxohexanoyl-[acp] + NADPH + H+ (R04953, EC 1.1.1.100). Catalysed by 3-oxoacyl-[acyl-carrier protein] reductase: fabG_1, fabG_2.
(7) (3R)-3-Hydroxyhexanoyl-[acyl-carrier protein] <=> trans-Hex-2-enoyl-[acp]. (3R)-3-Hydroxyhexanoyl-[acyl-carrier protein] <=> trans-Hex-2-enoyl-[acp] + H2O (R04954, EC 4.2.1.59). Catalysed by 3-hydroxyacyl-[acyl-carrier protein] dehydratase / trans-2-decenoyl-[acyl-carrier protein] isomerase: fabA; 3-hydroxyacyl-[acyl-carrier-protein] dehydratase: fabZ.
(8) trans-Hex-2-enoyl-[acp] <=> Hexanoyl-[acp]. Hexanoyl-[acp] + NAD+ <=> trans-Hex-2-enoyl-[acp] + NADH + H+ (R04955, EC 1.3.1.9). Catalysed by enoyl-[acyl-carrier protein] reductase I: fabI. Alternatively: Hexanoyl-[acp] + NADP+ <=> trans-Hex-2-enoyl-[acp] + NADPH + H+ (R04956, EC 1.3.1.10). Catalysed by enoyl-[acyl-carrier protein] reductase I: fabI.
(9) Hexanoyl-[acp] + Malonyl-[acyl-carrier protein] => 3-Oxooctanoyl-[acp]. Hexanoyl-[acp] + Malonyl-[acyl-carrier protein] <=> 3-Oxooctanoyl-[acp] + CO2 + Acyl-carrier protein (R04957, EC 2.3.1.179, 2.3.1.41). Catalysed by 3-oxoacyl-[acyl-carrier-protein] synthase I: fabF_1, fabF_3, fabB; 3-oxoacyl-[acyl-carrier-protein] synthase II: fabF_2.
(10) 3-Oxooctanoyl-[acp] <=> (3R)-3-Hydroxyoctanoyl-[acyl-carrier protein]. (3R)-3-Hydroxyoctanoyl-[acyl-carrier protein] + NADP+ <=> 3-Oxooctanoyl-[acp] + NADPH + H+ (R04536, EC 1.1.1.100). Catalysed by 3-oxoacyl-[acyl-carrier protein] reductase: fabG_1, fabG_2.
(11) (3R)-3-Hydroxyoctanoyl-[acyl-carrier protein] <=> trans-Oct-2-enoyl-[acp]. (3R)-3-Hydroxyoctanoyl-[acyl-carrier protein] <=> trans-Oct-2-enoyl-[acp] + H2O (R04537, EC 4.2.1.59). Catalysed by 3-hydroxyacyl-[acyl-carrier protein] dehydratase / trans-2-decenoyl-[acyl-carrier protein] isomerase: fabA; 3-hydroxyacyl-[acyl-carrier-protein] dehydratase: fabZ.
(12) trans-Oct-2-enoyl-[acp] <=> Octanoyl-[acp]. Octanoyl-[acp] + NAD+ <=> trans-Oct-2-enoyl-[acp] + NADH + H+ (R04958, EC 1.3.1.9). Catalysed by enoyl-[acyl-carrier protein] reductase I: fabI. Alternatively: Octanoyl-[acp] + NADP+ <=> trans-Oct-2-enoyl-[acp] + NADPH + H+ (R04959, EC 1.3.1.10). Catalysed by enoyl-[acyl-carrier protein] reductase I: fabI.
(13) Octanoyl-[acp] + Malonyl-[acyl-carrier protein] => 3-Oxodecanoyl-[acp]. Octanoyl-[acp] + Malonyl-[acyl-carrier protein] <=> 3-Oxodecanoyl-[acp] + CO2 + Acyl-carrier protein (R04960, EC 2.3.1.179, 2.3.1.41). Catalysed by 3-oxoacyl-[acyl-carrier-protein] synthase I: fabF_1, fabF_3, fabB; 3-oxoacyl-[acyl-carrier-protein] synthase II: fabF_2.
(14) 3-Oxodecanoyl-[acp] <=> (3R)-3-Hydroxydecanoyl-[acyl-carrier protein]. (3R)-3-Hydroxydecanoyl-[acyl-carrier protein] + NADP+ <=> 3-Oxodecanoyl-[acp] + NADPH (R04534, EC 1.1.1.100). Catalysed by 3-oxoacyl-[acyl-carrier protein] reductase: fabG_1, fabG_2.
(15) (3R)-3-Hydroxydecanoyl-[acyl-carrier protein] <=> trans-Dec-2-enoyl-[acp]. (3R)-3-Hydroxydecanoyl-[acyl-carrier protein] <=> trans-Dec-2-enoyl-[acp] + H2O (R04535, EC 4.2.1.59). Catalysed by 3-hydroxyacyl-[acyl-carrier protein] dehydratase / trans-2-decenoyl-[acyl-carrier protein] isomerase: fabA; 3-hydroxyacyl-[acyl-carrier-protein] dehydratase: fabZ.
(16) trans-Dec-2-enoyl-[acp] <=> Decanoyl-[acp]. Decanoyl-[acp] + NAD+ <=> trans-Dec-2-enoyl-[acp] + NADH + H+ (R04961, EC 1.3.1.9). Catalysed by enoyl-[acyl-carrier protein] reductase I: fabI. Alternatively: Decanoyl-[acp] + NADP+ <=> trans-Dec-2-enoyl-[acp] + NADPH + H+ (R04962, EC 1.3.1.10). Catalysed by enoyl-[acyl-carrier protein] reductase I: fabI.
(17) Decanoyl-[acp] + Malonyl-[acyl-carrier protein] => 3-Oxododecanoyl-[acp]. Decanoyl-[acp] + Malonyl-[acyl-carrier protein] <=> 3-Oxododecanoyl-[acp] + CO2 + Acyl-carrier protein (R04963, EC 2.3.1.179, 2.3.1.41). Catalysed by 3-oxoacyl-[acyl-carrier-protein] synthase I: fabF_1, fabF_3, fabB; 3-oxoacyl-[acyl-carrier-protein] synthase II: fabF_2.
(18) 3-Oxododecanoyl-[acp] <=> (3R)-3-Hydroxydodecanoyl-[acyl-carrier protein]. (3R)-3-Hydroxydodecanoyl-[acyl-carrier protein] + NADP+ <=> 3-Oxododecanoyl-[acp] + NADPH + H+ (R04964, EC 1.1.1.100). Catalysed by 3-oxoacyl-[acyl-carrier protein] reductase: fabG_1, fabG_2.
(19) (3R)-3-Hydroxydodecanoyl-[acyl-carrier protein] <=> trans-Dodec-2-enoyl-[acp]. (3R)-3-Hydroxydodecanoyl-[acyl-carrier protein] <=> trans-Dodec-2-enoyl-[acp] + H2O (R04965, EC 4.2.1.59). Catalysed by 3-hydroxyacyl-[acyl-carrier protein] dehydratase / trans-2-decenoyl-[acyl-carrier protein] isomerase: fabA; 3-hydroxyacyl-[acyl-carrier-protein] dehydratase: fabZ.
(20) trans-Dodec-2-enoyl-[acp] <=> Dodecanoyl-[acyl-carrier protein]. Dodecanoyl-[acyl-carrier protein] + NAD+ <=> trans-Dodec-2-enoyl-[acp] + NADH + H+ (R04724, EC 1.3.1.9). Catalysed by enoyl-[acyl-carrier protein] reductase I: fabI. Alternatively: Dodecanoyl-[acyl-carrier protein] + NADP+ <=> trans-Dodec-2-enoyl-[acp] + NADPH + H+ (R04725, EC 1.3.1.10). Catalysed by enoyl-[acyl-carrier protein] reductase I: fabI.
(21) Dodecanoyl-[acyl-carrier protein] + Malonyl-[acyl-carrier protein] => 3-Oxotetradecanoyl-[acp]. Dodecanoyl-[acyl-carrier protein] + Malonyl-[acyl-carrier protein] <=> 3-Oxotetradecanoyl-[acp] + CO2 + Acyl-carrier protein (R04726, EC 2.3.1.179, 2.3.1.41). Catalysed by 3-oxoacyl-[acyl-carrier-protein] synthase I: fabF_1, fabF_3, fabB; 3-oxoacyl-[acyl-carrier-protein] synthase II: fabF_2.
(22) 3-Oxotetradecanoyl-[acp] <=> (3R)-3-Hydroxytetradecanoyl-[acyl-carrier protein]. (3R)-3-Hydroxytetradecanoyl-[acyl-carrier protein] + NADP+ <=> 3-Oxotetradecanoyl-[acp] + NADPH + H+ (R04566, EC 1.1.1.100). Catalysed by 3-oxoacyl-[acyl-carrier protein] reductase: fabG_1, fabG_2.
(23) (3R)-3-Hydroxytetradecanoyl-[acyl-carrier protein] <=> trans-Tetradec-2-enoyl-[acp]. (3R)-3-Hydroxytetradecanoyl-[acyl-carrier protein] <=> trans-Tetradec-2-enoyl-[acp] + H2O (R04568, EC 4.2.1.59). Catalysed by 3-hydroxyacyl-[acyl-carrier protein] dehydratase / trans-2-decenoyl-[acyl-carrier protein] isomerase: fabA; 3-hydroxyacyl-[acyl-carrier-protein] dehydratase: fabZ.
(24) trans-Tetradec-2-enoyl-[acp] <=> Tetradecanoyl-[acp]. Tetradecanoyl-[acp] + NAD+ <=> trans-Tetradec-2-enoyl-[acp] + NADH + H+ (R04966, EC 1.3.1.9). Catalysed by enoyl-[acyl-carrier protein] reductase I: fabI. Alternatively: Tetradecanoyl-[acp] + NADP+ <=> trans-Tetradec-2-enoyl-[acp] + NADPH + H+ (R04967, EC 1.3.1.10). Catalysed by enoyl-[acyl-carrier protein] reductase I: fabI.
(25) Tetradecanoyl-[acp] + Malonyl-[acyl-carrier protein] => 3-Oxohexadecanoyl-[acp]. Tetradecanoyl-[acp] + Malonyl-[acyl-carrier protein] <=> 3-Oxohexadecanoyl-[acp] + CO2 + Acyl-carrier protein (R04968, EC 2.3.1.179, 2.3.1.41). Catalysed by 3-oxoacyl-[acyl-carrier-protein] synthase I: fabF_1, fabF_3, fabB; 3-oxoacyl-[acyl-carrier-protein] synthase II: fabF_2.
(26) 3-Oxohexadecanoyl-[acp] <=> (3R)-3-Hydroxypalmitoyl-[acyl-carrier protein]. (3R)-3-Hydroxypalmitoyl-[acyl-carrier protein] + NADP+ <=> 3-Oxohexadecanoyl-[acp] + NADPH + H+ (R04543, EC 1.1.1.100). Catalysed by 3-oxoacyl-[acyl-carrier protein] reductase: fabG_1, fabG_2.
(27) (3R)-3-Hydroxypalmitoyl-[acyl-carrier protein] <=> trans-Hexadec-2-enoyl-[acp]. (3R)-3-Hydroxypalmitoyl-[acyl-carrier protein] <=> trans-Hexadec-2-enoyl-[acp] + H2O (R04544, EC 4.2.1.59). Catalysed by 3-hydroxyacyl-[acyl-carrier protein] dehydratase / trans-2-decenoyl-[acyl-carrier protein] isomerase: fabA; 3-hydroxyacyl-[acyl-carrier-protein] dehydratase: fabZ.
(28) trans-Hexadec-2-enoyl-[acp] <=> Hexadecanoyl-[acp]. Hexadecanoyl-[acp] + NAD+ <=> trans-Hexadec-2-enoyl-[acp] + NADH + H+ (R04969, EC 1.3.1.9). Catalysed by enoyl-[acyl-carrier protein] reductase I: fabI. Alternatively: Hexadecanoyl-[acp] + NADP+ <=> trans-Hexadec-2-enoyl-[acp] + NADPH + H+ (R04970, EC 1.3.1.10). Catalysed by enoyl-[acyl-carrier protein] reductase I: fabI.

## Reaction sequence 2 (genes listed for only part of it)
(1) Acetyl-CoA <=> Malonyl-CoA. ATP + Acetyl-CoA + HCO3- <=> ADP + Orthophosphate + Malonyl-CoA (R00742, EC 6.4.1.2). Catalysed by acetyl-CoA carboxylase, biotin carboxylase subunit: accC (NCTC13334_00886); acetyl-CoA carboxylase carboxyl transferase subunit alpha: accA (NCTC13334_01992); acetyl-CoA carboxylase carboxyl transferase subunit beta: accD_2 (NCTC13334_01546); acetyl-CoA carboxylase biotin carboxyl carrier protein: accB (NCTC13334_00885).
(2) Malonyl-CoA => Malonyl-[acyl-carrier protein]. Malonyl-CoA + Acyl-carrier protein <=> CoA + Malonyl-[acyl-carrier protein] (R01626, EC 2.3.1.39). Catalysed by [acyl-carrier-protein] S-malonyltransferase: fabD (NCTC13334_00846).
(3) From the substrate of step 1: Acetyl-CoA => Acetyl-[acyl-carrier protein]. Reaction R01624. No gene is listed for this step.
(4) Acetyl-[acyl-carrier protein] + Malonyl-[acyl-carrier protein] => Acetoacetyl-[acp]. Reaction R04355 (fabF_1, fabF_3, fabB, fabF_2), as in step 1 of reaction sequence 1.
* Alternative to steps 3-4: Acetyl-CoA + Malonyl-[acyl-carrier protein] => Acetoacetyl-[acp]. Acetyl-CoA + Malonyl-[acyl-carrier protein] <=> Acetoacetyl-[acp] + CoA + CO2 (R10707, EC 2.3.1.180). Catalysed by 3-oxoacyl-[acyl-carrier-protein] synthase III: NCTC13334_00661, fabH (NCTC13334_00847).

## Further reactions
* Hexadecanoic acid => Palmitoyl-CoA. ATP + Hexadecanoic acid + CoA <=> AMP + Palmitoyl-CoA + Diphosphate (R01280, EC 6.2.1.3). Catalysed by long-chain-fatty-acid---CoA ligase: NCTC13334_02049, fadD (NCTC13334_01470).
* Acyl-[acyl-carrier protein] + Malonyl-[acyl-carrier protein] => 3-Oxoacyl-[acyl-carrier protein]. Acyl-[acyl-carrier protein] + Malonyl-[acyl-carrier protein] <=> 3-Oxoacyl-[acyl-carrier protein] + CO2 + Acyl-carrier protein (R02768, EC 2.3.1.179, 2.3.1.41). Catalysed by 3-oxoacyl-[acyl-carrier-protein] synthase I: fabF_1, fabF_3, fabB; 3-oxoacyl-[acyl-carrier-protein] synthase II: fabF_2.
* 3-Oxoacyl-[acyl-carrier protein] <=> (3R)-3-Hydroxyacyl-[acyl-carrier protein]. (3R)-3-Hydroxyacyl-[acyl-carrier protein] + NADP+ <=> 3-Oxoacyl-[acyl-carrier protein] + NADPH + H+ (R02767, EC 1.1.1.100). Catalysed by 3-oxoacyl-[acyl-carrier protein] reductase: fabG_1, fabG_2.
* (3R)-3-Hydroxyacyl-[acyl-carrier protein] <=> trans-2,3-Dehydroacyl-[acyl-carrier protein]. (3R)-3-Hydroxyacyl-[acyl-carrier protein] <=> trans-2,3-Dehydroacyl-[acyl-carrier protein] + H2O (R10208, EC 4.2.1.59). Catalysed by 3-hydroxyacyl-[acyl-carrier protein] dehydratase / trans-2-decenoyl-[acyl-carrier protein] isomerase: fabA; 3-hydroxyacyl-[acyl-carrier-protein] dehydratase: fabZ.
* trans-2,3-Dehydroacyl-[acyl-carrier protein] <=> Acyl-[acyl-carrier protein]. Acyl-[acyl-carrier protein] + NAD+ <=> trans-2,3-Dehydroacyl-[acyl-carrier protein] + NADH + H+ (R01403, EC 1.3.1.9). Catalysed by enoyl-[acyl-carrier protein] reductase I: fabI.
* trans-2,3-Dehydroacyl-[acyl-carrier protein] <=> Acyl-[acyl-carrier protein]. Acyl-[acyl-carrier protein] + NADP+ <=> trans-2,3-Dehydroacyl-[acyl-carrier protein] + NADPH + H+ (R01404, EC 1.3.1.10). Catalysed by enoyl-[acyl-carrier protein] reductase I: fabI.
* Hexadecanoyl-[acp] + Malonyl-[acyl-carrier protein] => 3-Oxostearoyl-[acp]. Hexadecanoyl-[acp] + Malonyl-[acyl-carrier protein] <=> 3-Oxostearoyl-[acp] + Acyl-carrier protein + CO2 (R07762, EC 2.3.1.179, 2.3.1.41). Catalysed by 3-oxoacyl-[acyl-carrier-protein] synthase I: fabF_1, fabF_3, fabB; 3-oxoacyl-[acyl-carrier-protein] synthase II: fabF_2.
* 3-Oxostearoyl-[acp] <=> (3R)-3-Hydroxyoctadecanoyl-[acyl-carrier protein]. 3-Oxostearoyl-[acp] + NADPH + H+ <=> (3R)-3-Hydroxyoctadecanoyl-[acyl-carrier protein] + NADP+ (R07763, EC 1.1.1.100). Catalysed by 3-oxoacyl-[acyl-carrier protein] reductase: fabG_1, fabG_2.
* (3R)-3-Hydroxyoctadecanoyl-[acyl-carrier protein] <=> (2E)-Octadecenoyl-[acp]. (3R)-3-Hydroxyoctadecanoyl-[acyl-carrier protein] <=> (2E)-Octadecenoyl-[acp] + H2O (R07764, EC 2.3.1.-, 4.2.1.-). Catalysed by 3-hydroxyacyl-[acyl-carrier-protein] dehydratase: fabZ.
* (2E)-Octadecenoyl-[acp] <=> Octadecanoyl-[acyl-carrier protein]. (2E)-Octadecenoyl-[acp] + NADH + H+ <=> Octadecanoyl-[acyl-carrier protein] + NAD+ (R07765, EC 1.3.1.9). Catalysed by enoyl-[acyl-carrier protein] reductase I: fabI.
* trans-Dec-2-enoyl-[acp] <=> cis-Dec-3-enoyl-[acp] (R07639, EC 5.3.3.14). Catalysed by 3-hydroxyacyl-[acyl-carrier protein] dehydratase / trans-2-decenoyl-[acyl-carrier protein] isomerase: fabA.
* Long-chain fatty acid => Long-chain acyl-CoA. ATP + Long-chain fatty acid + CoA <=> AMP + Diphosphate + Long-chain acyl-CoA (R00390, EC 6.2.1.3). Catalysed by long-chain-fatty-acid---CoA ligase: NCTC13334_02049, fadD.

## Other genes on the map
* acp_3 (NCTC13334_00619): acyl carrier protein [K02078]
* acp_1 (NCTC13334_00384): acyl carrier protein [K02078]
* acp_2 (NCTC13334_00385): acyl carrier protein [K02078]
* acpP (NCTC13334_00844): acyl carrier protein [K02078]

This pathway is Fatty acid biosynthesis - Haemophilus pittmaniae.
KEGG pathway hpit00061
Class: Metabolism > Lipid metabolism

## Modules complete in this genome
* beta-Oxidation, acyl-CoA synthesis (M00086)
* Fatty acid biosynthesis, initiation (M00082)
* Fatty acid biosynthesis, elongation (M00083)
